Clusters of the STRING functional association network
Organism: Monodelphis domestica
Each line gives the genes, then the name.

COL2A1, FBN1, COL11A1, DCN, LUM, VWA2, POSTN, COL3A1, COL5A2, COL5A1, COL6A1 -> Banded collagen fibril, and TGF beta-induced protein/periostin
FBN1, DCN, LUM, COL3A1, COL5A2 -> Banded collagen fibril, and Fibrillin 1, unique N-terminal domain
LOC100026095, LOC103099707, COL4A2, COL1A1, H9H6R3_MONDO, OTOL1, COL9A3, COL9A2, COL9A1, COL4A3, COL4A1, COL6A5 -> Mixed, incl. FACIT collagen trimer, and Collagen IV, non-collagenous
LOC100026095, LOC103099707, COL1A1, H9H6R3_MONDO, COL9A3, COL9A2, COL9A1 -> Mixed, incl. FACIT collagen trimer, and Collagen type XI trimer
COLGALT2, COLGALT1, PLOD3, PLOD1, PLOD2 -> Procollagen-lysine 5-dioxygenase activity, and Glycosyl transferase, family 25
TLL1, PCOLCE2, COL24A1, BMP1, ENSMODP00000048211 -> Anchoring fibril formation, and Fibrillar collagen C-terminal domain
SRC, F6S9P8_MONDO, ITGB8, H9H5Y0_MONDO, LAMB3, LOC100016794, ITGAM, VCAM1, COMP, ITGB6, TNR, THBS2, LAMC1, LAMC2, NID1, ITGA6, ICAM2, ITGA11, ITGA8, ITGA4, ITGAV, ITGB3, ITGA2B, LAMC3, THY1, NID2, ITGA9, TNXB, HSPG2, LAMB1, LAMA5, CD36, LAMA4, TSPAN11, ITGB5, ITGA10, VTN, ITGA1, ITGA2, LAMA3, LAMA2, ITGB1, LAMB2, ITGB4, LAMA1, ITGB2, THBS1, RGS14, ITGA3, ITGAD, FN1, IBSP, SPP1, PTK2, ICAM3, ITGAL, CCDC71, ITGAM-2, JAM3 -> Integrin, and Laminin interactions
SRC, F6S9P8_MONDO, ITGB8, H9H5Y0_MONDO, LAMB3, LOC100016794, ITGAM, VCAM1, COMP, ITGB6, TNR, THBS2, LAMC1, LAMC2, ITGA6, ICAM2, ITGA11, ITGA8, ITGA4, ITGAV, ITGB3, ITGA2B, THY1, ITGA9, TNXB, LAMB1, CD36, LAMA4, TSPAN11, ITGB5, ITGA10, VTN, ITGA1, ITGA2, LAMA3, LAMA2, ITGB1, LAMB2, ITGB4, LAMA1, ITGB2, THBS1, RGS14, ITGA3, ITGAD, FN1, IBSP, SPP1, PTK2, ICAM3, ITGAL, ITGAM-2, JAM3 -> Integrin, and ECM-receptor interaction
SRC, ITGB8, LAMB3, VCAM1, COMP, ITGB6, TNR, THBS2, LAMC1, LAMC2, ITGA6, ITGA11, ITGA8, ITGA4, ITGAV, ITGB3, ITGA2B, ITGA9, TNXB, LAMB1, CD36, LAMA4, ITGB5, VTN, ITGA1, ITGA2, LAMA3, LAMA2, ITGB1, LAMB2, ITGB4, LAMA1, THBS1, FN1, IBSP, SPP1, PTK2 -> ECM-receptor interaction
SRC, ITGB8, LAMB3, ITGB6, TNR, LAMC1, LAMC2, ITGA6, ITGA11, ITGA8, ITGAV, ITGB3, ITGA2B, ITGA9, TNXB, LAMB1, LAMA4, ITGB5, VTN, ITGA1, ITGA2, LAMA3, LAMA2, ITGB1, LAMB2, ITGB4, LAMA1, FN1, IBSP, SPP1, PTK2 -> ECM-receptor interaction
SRC, ITGA8, ITGAV, ITGB3, ITGA2B, ITGA9, ITGB5, VTN, FN1, IBSP, SPP1, PTK2 -> Syndecan interactions, and Integrin alpha chain, C-terminal cytoplasmic region, conserved site
SRC, ITGAV, ITGB3, ITGA2B, ITGB5, VTN, PTK2 -> Mixed, incl. Integrin alphav-beta3 complex, and Integrin alphav-beta5 complex
ITGB8, LAMB3, LAMC1, LAMC2, ITGA6, LAMB1, LAMA4, ITGA2, LAMA3, ITGB1, LAMB2, ITGB4 -> Laminin interactions, and Integrin beta subunits (N-terminal portion of extracellular region)
LAMC1, ITGA6, LAMB1, LAMA4, ITGA2, ITGB1 -> laminin-10 complex, and Integrin alpha2-beta1 complex
LOC100016794, ITGAM, ICAM2, THY1, ITGB2, ITGAD, ICAM3, ITGAL, ITGAM-2, JAM3 -> Integrin alpha cytoplasmic region, and Intercellular adhesion molecule
LOC100016794, ICAM2, ITGB2, ICAM3, ITGAL -> Intercellular adhesion molecule, and Memory T cell extravasation
KLHL21, KBTBD8, KEAP1, NFE2L2, LOC100027066, LOC100027105, KLHL22, KLHL42, KLHL8, RHOBTB2, KLHL25, RHOBTB1, ENC1, KCTD17, KLHL13, KCTD5 -> Cul3-RING ubiquitin ligase complex
NID1, LAMC3, NID2, HSPG2, LAMA5 -> Laminin EGF domain, and G2 nidogen/fibulin G2F
MMP7, MMP20, MMP27, MMP8, MMP1, MMP3, LOC100012514, MMP13, OPTC, MMP24, TIMP2, PCSK4, MMP14, TIMP4, ADAM10, MMP21, HBEGF, PCSK6, MMP2, MMP9, MMP15, ADAM17, MMP17, FURIN, RHBDF2, MMP26, MMP16, LOC100024929, TIMP3, SPOCK2, MMP11, ENSMODP00000052006, FBN3, MMP25, MMP19 -> Peptidase M10A, and Protease inhibitor I35 (TIMP)
MMP7, MMP20, MMP27, MMP8, MMP1, MMP3, LOC100012514, MMP13, OPTC, MMP24, TIMP2, PCSK4, MMP14, TIMP4, MMP21, HBEGF, PCSK6, MMP2, MMP9, MMP15, MMP17, FURIN, MMP26, MMP16, TIMP3, SPOCK2, MMP11, FBN3, MMP25, MMP19 -> Peptidase M10A, and Proteinase inhibitor I35b (TIMP), C-terminal
MMP7, MMP20, MMP8, MMP1, MMP3, LOC100012514, MMP13, OPTC, MMP24, TIMP2, PCSK4, MMP14, TIMP4, HBEGF, MMP2, MMP9, MMP15, MMP17, FURIN, MMP26, TIMP3, MMP11, FBN3, MMP19 -> Peptidase M10A, and Proteinase inhibitor I35b (TIMP), C-terminal
MMP7, MMP8, MMP1, MMP3, LOC100012514, MMP13, OPTC, MMP24, TIMP2, MMP14, TIMP4, HBEGF, MMP2, MMP9, MMP15, MMP17, MMP26, TIMP3 -> Peptidase M10A, and Proteinase inhibitor I35b (TIMP), C-terminal
MMP8, MMP1, MMP3, MMP13, TIMP2, MMP14, TIMP4, MMP2, MMP9, MMP15, TIMP3 -> Peptidase M10A, cysteine switch, zinc binding site, and Proteinase inhibitor I35b (TIMP), C-terminal
MMP13, TIMP2, MMP14, MMP2, MMP9, TIMP3 -> Proteinase inhibitor I35b (TIMP), C-terminal, and Hemopexin, conserved site
KBTBD8, KLHL22, KLHL42, KLHL25, ENC1 -> Mixed, incl. Polar microtubule, and Proteasomal ubiquitin-independent protein catabolic process
ADAM10, ADAM17, RHBDF2, LOC100024929, ENSMODP00000052006 -> ADAM10/ADAM17 catalytic domain, and Rhomboid serine protease
C1QL2, C1QL3, F7BDF7_MONDO, C1QL1, ASTL, PCDH10 -> Peptidase M12A, and C1q domain
ADAMTS9, COL14A1, CCN3, SPON2, ADAMTS8, ADAMTS15, ADAMTS4, SERPINB1, SPON1, FBLN1, THSD4, ADAMTS2, B3GLCT, SCARF1, ADAMTS17, ADAMTSL2, ADAMTSL4, ADAMTS3, ADAMTSL3, TNC, VCAN, F7BZG2_MONDO, ADAMTS5, ADAMTS1, BCAN, ACAN, COL12A1, HAPLN1, ADAMTS12, ADAMTS7, MATN2, CCBE1 -> O-glycosylation of TSR domain-containing proteins, and Link domain
ADAMTS9, CCN3, SPON2, ADAMTS8, ADAMTS15, ADAMTS4, SPON1, FBLN1, THSD4, ADAMTS2, B3GLCT, ADAMTS17, ADAMTSL2, ADAMTSL4, ADAMTS3, ADAMTSL3, TNC, VCAN, F7BZG2_MONDO, ADAMTS5, ADAMTS1, BCAN, ACAN, HAPLN1, ADAMTS12, MATN2, CCBE1 -> ADAMTS/ADAMTS-like, Spacer 1, and Link domain
ADAMTS9, SPON2, ADAMTS8, SPON1, THSD4, ADAMTS2, B3GLCT, ADAMTS17, ADAMTSL2, ADAMTSL4, ADAMTS3, ADAMTSL3, F7BZG2_MONDO, ADAMTS12, MATN2, CCBE1 -> PLAC, and Spondin_N
ADAMTS9, ADAMTS8, SPON1, THSD4, ADAMTS2, B3GLCT, ADAMTSL2, ADAMTSL4, ADAMTSL3, F7BZG2_MONDO, ADAMTS12 -> PLAC, and Spondin_N
ADAMTS9, SPON1, B3GLCT, ADAMTSL4, ADAMTSL3 -> Mixed, incl. Spondin_N, and Regulation of melanocyte differentiation
CCN3, ADAMTS15, ADAMTS4, FBLN1, TNC, VCAN, ADAMTS5, ADAMTS1, BCAN, ACAN, HAPLN1 -> Link domain, and ADAMTS, cysteine-rich domain 2
FBLN1, TNC, VCAN, ADAMTS1, ACAN, HAPLN1 -> Mixed, incl. Aggrecan/versican, C-type lectin-like domain, and Thrombospondin type 1 domain
COL14A1, SERPINB1, SCARF1, COL12A1, ADAMTS7 -> Mixed, incl. MEGF10/SREC1/2-like, and Thrombospondin type 1 domain
ANGPTL5, FBN2, MRGPRF, OLFML1, VWA1, PRRX2, LTBP4, EFEMP2, RCN1, HERPUD1, NOSIP, RCN3, NUCB1, FKBP10, CALU, LOC103099626, LOXL2, LOXL3, ELN, VIT, EFEMP1, PALLD, ATOH8, SRPX2, MFAP4, PRRX1, SRL, PRSS23, PRSS35, FBLN5, LIMA1, MFAP5 -> Mixed, incl. Elastic fibre formation, and Paired mesoderm homeobox protein 1/2
ANGPTL5, FBN2, MRGPRF, OLFML1, PRRX2, EFEMP2, RCN1, HERPUD1, NUCB1, FKBP10, CALU, LOXL2, LOXL3, ELN, EFEMP1, PALLD, ATOH8, SRPX2, MFAP4, PRRX1, PRSS23, PRSS35, FBLN5, LIMA1, MFAP5 -> Mixed, incl. Elastic fibre formation, and Paired mesoderm homeobox protein 1/2
FBN2, MRGPRF, OLFML1, PRRX2, EFEMP2, RCN1, HERPUD1, NUCB1, FKBP10, CALU, PALLD, ATOH8, SRPX2, PRRX1, PRSS23, PRSS35, LIMA1 -> Mixed, incl. Paired mesoderm homeobox protein 1/2, and Microfibril
FBN2, MRGPRF, PRRX2, EFEMP2, RCN1, FKBP10, PALLD, PRRX1, PRSS23, PRSS35, LIMA1 -> Mixed, incl. Paired mesoderm homeobox protein 1/2, and Microfibril
MRGPRF, PRRX2, EFEMP2, FKBP10, PRSS35 -> Mixed, incl. Paired mesoderm homeobox protein 1/2, and Aorta smooth muscle tissue morphogenesis
